Transport  Peroxisomal in Saccharomyces cerevisiae S288C
Subsystem of iAZ900 (YeastsModels), a genome-scale metabolic model of Saccharomyces cerevisiae S288C. It holds 45 reactions and 4 genes.

- 3 4 Hydroxyphenyl pyruvate [cytosol] + H [cytosol] ⇌ 3 4 Hydroxyphenyl pyruvate [peroxisome] + H [peroxisome]. 3 4 hydroxyphenyl pyruvate peroxisomal transport via proton symport, no gene assigned.
- 4 Hydroxy 2 oxoglutarate [cytosol] ⇌ 4 Hydroxy 2 oxoglutarate [peroxisome]. 4 hydroxy 2 oxoglutarate peroxisomal transport via diffusion, no gene assigned.
- O Acetylcarnitine [peroxisome] → O Acetylcarnitine [cytosol]. acetylcarnitine transport out of peroxisome, no gene assigned.
- Acetate [cytosol] ⇌ Acetate [peroxisome]. acetate transport peroxisomal, no gene assigned.
- 2 Oxoglutarate [cytosol] ⇌ 2 Oxoglutarate [peroxisome]. AKG transporter peroxisome, no gene assigned.
- L Aspartate [cytosol] + L Glutamate [peroxisome] ⇌ L Glutamate [cytosol] + L Aspartate [peroxisome]. aspartate glutamate peroxisomal shuttle, no gene assigned.
- ATP [cytosol] + AMP [peroxisome] + H [peroxisome] → AMP [cytosol] + H [cytosol] + ATP [peroxisome]. AMPATP transporter peroxisomal, encoded by ANT1.
- ATP [cytosol] + ADP [peroxisome] + H [peroxisome] → ADP [cytosol] + H [cytosol] + ATP [peroxisome]. ADPATP transporter peroxisomal, encoded by ANT1.
- CO2 [cytosol] ⇌ CO2 [peroxisome]. CO2 peroxisomal transport, no gene assigned.
- L Carnitine [cytosol] + O Acetylcarnitine [peroxisome] → O Acetylcarnitine [cytosol] + L Carnitine [peroxisome]. carnitine acetylcarnitine carrier peroxisomal, no gene assigned.
- L Carnitine [cytosol] → L Carnitine [peroxisome]. carnitine transport into peroxsiome, no gene assigned.
- L Cystathionine [cytosol] ⇌ L Cystathionine [peroxisome]. cystathione peroxisomal transport, no gene assigned.
- L erythro 4 Hydroxyglutamate [cytosol] ⇌ L erythro 4 Hydroxyglutamate [peroxisome]. L erythro 4 hydroxyglutamate peroxisomal transport via diffusion, no gene assigned.
- Decanoate n C100 [cytosol] → Decanoate n C100 [peroxisome]. fatty acid peroxisomal transport, no gene assigned.
- Dodecanoate n C120 [cytosol] → Dodecanoate n C120 [peroxisome]. fatty acid peroxisomal transport, no gene assigned.
- Tetradecanoyl CoA n C140CoA [cytosol] + ATP [peroxisome] + H2O [peroxisome] → ADP [peroxisome] + H [peroxisome] + Phosphate [peroxisome] + Tetradecanoyl CoA n C140CoA [peroxisome]. fatty acid peroxisomal transport via ABC system, encoded by PXA1 and PXA2.
- tetradecanoate n C140 [cytosol] → tetradecanoate n C140 [peroxisome]. fatty acid peroxisomal transport, no gene assigned.
- Tetradecenoyl CoA n C141CoA [cytosol] + ATP [peroxisome] + H2O [peroxisome] → ADP [peroxisome] + H [peroxisome] + Phosphate [peroxisome] + Tetradecenoyl CoA n C141CoA [peroxisome]. fatty acid peroxisomal transport via ABC system, encoded by PXA1 and PXA2.
- tetradecenoate n C141 [cytosol] → tetradecenoate n C141 [peroxisome]. fatty acid peroxisomal transport, no gene assigned.
- Palmitoyl CoA n C160CoA [cytosol] + ATP [peroxisome] + H2O [peroxisome] → ADP [peroxisome] + H [peroxisome] + Phosphate [peroxisome] + Palmitoyl CoA n C160CoA [peroxisome]. fatty acyl CoA peroxisomal transport via ABC system, encoded by PXA1 and PXA2.
- Hexadecanoate n C160 [cytosol] → Hexadecanoate n C160 [peroxisome]. fatty acid peroxisomal transport, no gene assigned.
- Hexadecenoyl CoA n C161CoA [cytosol] + ATP [peroxisome] + H2O [peroxisome] → ADP [peroxisome] + H [peroxisome] + Hexadecenoyl CoA n C161CoA [peroxisome] + Phosphate [peroxisome]. fatty acyl CoA peroxisomal transport via ABC system, encoded by PXA1 and PXA2.
- Hexadecenoate n C161 [cytosol] → Hexadecenoate n C161 [peroxisome]. fatty acid peroxisomal transport, no gene assigned.
- Stearoyl CoA n C180CoA [cytosol] + ATP [peroxisome] + H2O [peroxisome] → ADP [peroxisome] + H [peroxisome] + Phosphate [peroxisome] + Stearoyl CoA n C180CoA [peroxisome]. fatty acyl CoA transport via ABC system, encoded by PXA1 and PXA2.
- Octadecenoyl CoA n C181CoA [cytosol] + ATP [peroxisome] + H2O [peroxisome] → ADP [peroxisome] + H [peroxisome] + Octadecenoyl CoA n C181CoA [peroxisome] + Phosphate [peroxisome]. fatty acyl CoA peroxisomal transport via ABC system, encoded by PXA1 and PXA2.
- Octadecynoyl CoA n C182CoA [cytosol] + ATP [peroxisome] + H2O [peroxisome] → ADP [peroxisome] + H [peroxisome] + Octadecynoyl CoA n C182CoA [peroxisome] + Phosphate [peroxisome]. fatty acyl CoA peroxisomal transport via ABC system, encoded by PXA1 and PXA2.
- tetracosanoate n C240 [cytosol] → tetracosanoate n C240 [peroxisome]. fatty acid peroxisomal transport, encoded by FAT1.
- hexacosanoate n C260 [cytosol] → hexacosanoate n C260 [peroxisome]. fatty acid peroxisomal transport, encoded by FAT1.
- octanoate n C80 [cytosol] → octanoate n C80 [peroxisome]. fatty acid peroxisomal transport, no gene assigned.
- Glyoxylate [cytosol] ⇌ Glyoxylate [peroxisome]. glyoxylate transport peroxisomal, no gene assigned.
- H2O [cytosol] ⇌ H2O [peroxisome]. H2O transport peroxisomal, no gene assigned.
- H [cytosol] + L Homocysteine [cytosol] ⇌ H [peroxisome] + L Homocysteine [peroxisome]. Homocysteine peroxisomal transport via proton symport, no gene assigned.
- Hexacosanoyl CoA n C260CoA [cytosol] ⇌ Hexacosanoyl CoA n C260CoA [peroxisome]. fatty acid intracellular transport, no gene assigned.
- Ammonium [cytosol] ⇌ Ammonium [peroxisome]. ammonia peroxisomal transport, no gene assigned.
- H [cytosol] + NMN [cytosol] ⇌ H [peroxisome] + NMN [peroxisome]. NMN peroxisomal transport via proton symport, no gene assigned.
- H [cytosol] + Phosphate [cytosol] ⇌ H [peroxisome] + Phosphate [peroxisome]. phosphate peroxisomal transport via proton symport, no gene assigned.
- Diphosphate [peroxisome] → Diphosphate [cytosol]. diphosphate peroxisomal transport, no gene assigned.
- H [cytosol] + Pyruvate [cytosol] ⇌ H [peroxisome] + Pyruvate [peroxisome]. pyruvate peroxisomal transport via proton symport, no gene assigned.
- Oxidized thioredoxin [cytosol] ⇌ Oxidized thioredoxin [peroxisome]. oxidized thioredoxin peroxisomal transport via diffusion, no gene assigned.
- Reduced thioredoxin [cytosol] ⇌ Reduced thioredoxin [peroxisome]. reduced thioredoxin peroxisomal transport via diffusion, no gene assigned.
- tetracosanoyl CoA n C240CoA [cytosol] ⇌ tetracosanoyl CoA n C240CoA [peroxisome]. fatty acid intracellular transport, no gene assigned.
- H [cytosol] + L Tyrosine [cytosol] ⇌ H [peroxisome] + L Tyrosine [peroxisome]. tyrosine peroxisomal transport via proton symport, no gene assigned.
- L Malate [cytosol] + Citrate [peroxisome] ⇌ Citrate [cytosol] + L Malate [peroxisome]. citratemalate antiport into peroxisome, no gene assigned.
- Citrate [cytosol] + Isocitrate [peroxisome] ⇌ Isocitrate [cytosol] + Citrate [peroxisome]. citrateisocitrate antiport into peroxisome, no gene assigned.
- Oxaloacetate [cytosol] + L Malate [peroxisome] ⇌ L Malate [cytosol] + Oxaloacetate [peroxisome]. malateoxaloacetate shuttle, no gene assigned.

Genes: ANT1, PXA1, PXA2, FAT1